# Protein homeostasis > ubiquitin-proteasome system > ubiquitin-fold protein conjugation > ubiquitin conjugation (ubiquitylation) > ubiquitin-ligase E3 activities > RING-domain E3 ligase activities > E3 ubiquitin ligase (FLY)

Organism: Medicago truncatula
Source: MapMan bin assignment (PLAZA 5.0)

Genes assigned to this bin (1):
- Medtr4g078525

Identifier: 19.2.2.1.4.3.8
Parent bin: Protein homeostasis > ubiquitin-proteasome system > ubiquitin-fold protein conjugation > ubiquitin conjugation (ubiquitylation) > ubiquitin-ligase E3 activities > RING-domain E3 ligase activities
